Clusters of the STRING functional association network
Organism: Triticum urartu
Each line gives the genes, then the name.

TRIUR3_31901, T1LWH6_TRIUA, T1M6C4_TRIUA, T1N4P3_TRIUA, T1NC78_TRIUA -> Mixed, incl. Leucine Rich repeats (2 copies), and Alpha/beta hydrolase family
TRIUR3_16826, TRIUR3_11840, TRIUR3_02670, TRIUR3_26623, TRIUR3_32500 -> Mixed, incl. Possible Fer4-like domain in RNase L inhibitor, RLI, and Negative regulation of transcription by RNA polymerase II
TRIUR3_06662, TRIUR3_15062, TRIUR3_25582, TRIUR3_04241, TRIUR3_16275, TRIUR3_24454, TRIUR3_33663, TRIUR3_06331, TRIUR3_24240, TRIUR3_25708, TRIUR3_08030, TRIUR3_09569, TRIUR3_08624, TRIUR3_34434, TRIUR3_21849, TRIUR3_08588, TRIUR3_19785, TRIUR3_25896, TRIUR3_13968, TRIUR3_21013, TRIUR3_05921, TRIUR3_14565, TRIUR3_31883, TRIUR3_30135, TRIUR3_11605, T1NUW4_TRIUA -> Mixed, incl. tRNA (guanine) methyltransferase activity, and mRNA pseudouridine synthesis
TRIUR3_15062, TRIUR3_25582, TRIUR3_16275, TRIUR3_24454, TRIUR3_33663, TRIUR3_25708, TRIUR3_08030, TRIUR3_09569, TRIUR3_08624, TRIUR3_34434, TRIUR3_21849, TRIUR3_08588, TRIUR3_25896, TRIUR3_05921, TRIUR3_14565, TRIUR3_30135, TRIUR3_11605 -> Mixed, incl. tRNA methyltransferase complex, and mRNA pseudouridine synthesis
TRIUR3_25582, TRIUR3_16275, TRIUR3_24454, TRIUR3_33663, TRIUR3_09569, TRIUR3_08588, TRIUR3_25896, TRIUR3_05921, TRIUR3_14565, TRIUR3_30135, TRIUR3_11605 -> tRNA methyltransferase complex, and Protein urmylation
TRIUR3_25582, TRIUR3_16275, TRIUR3_33663, TRIUR3_25896, TRIUR3_05921 -> tRNA methyltransferase complex, and tRNA (guanine-N7)-methylation
TRIUR3_06662, TRIUR3_24240, TRIUR3_19785, TRIUR3_13968, TRIUR3_21013, T1NUW4_TRIUA -> tRNA-dihydrouridine synthase, conserved site, and tRNA (guanine-N2-)-methyltransferase activity
TRIUR3_30111, TRIUR3_25985, TRIUR3_24974, TRIUR3_10564, T1NGX9_TRIUA, T1NHR3_TRIUA -> XRN 5-3 exonuclease N-terminus, and Cleavage in ITS2 between 5.8S rRNA and LSU-rRNA of tricistronic rRNA transcript (SSU-rRNA, 5.8S rRNA, LSU-rRNA)
TRIUR3_29385, TRIUR3_09671, TRIUR3_17277, TRIUR3_35367, T1LC06_TRIUA, T1NRD6_TRIUA -> Mitochondrial transcription, and rRNA (adenine-N6,N6-)-dimethyltransferase activity
TRIUR3_34256, TRIUR3_04380, TRIUR3_11819, TRIUR3_00841, TRIUR3_02560, TRIUR3_15936, TRIUR3_33773, TRIUR3_13071, TRIUR3_21957, TRIUR3_04249, TRIUR3_07803, TRIUR3_14609, TRIUR3_34911, TRIUR3_34354, TRIUR3_06453, TRIUR3_04378, TRIUR3_15206, TRIUR3_03619, TRIUR3_33379, TRIUR3_04251, TRIUR3_20362, TRIUR3_13553, TRIUR3_14506, TRIUR3_32108, TRIUR3_27071, T1L7D1_TRIUA, T1L9J3_TRIUA, T1LD28_TRIUA, T1LGV3_TRIUA, T1LHR0_TRIUA, T1LLK1_TRIUA, T1LMS7_TRIUA, T1LN56_TRIUA, T1LNL3_TRIUA, T1LWH4_TRIUA, T1M1D2_TRIUA, T1M496_TRIUA, T1MAX0_TRIUA, T1MCN4_TRIUA, T1MCT9_TRIUA, T1MCU2_TRIUA, T1MDI5_TRIUA, T1MFQ1_TRIUA, T1MLW2_TRIUA, T1MQA5_TRIUA, T1MQV7_TRIUA, T1MX28_TRIUA, T1N753_TRIUA, T1NC72_TRIUA, T1NHJ6_TRIUA -> Mixed, incl. Malectin-like domain, and Glycosyl transferase family 2
TRIUR3_11819, TRIUR3_00841, TRIUR3_15936, TRIUR3_33773, TRIUR3_21957, TRIUR3_04249, TRIUR3_07803, TRIUR3_14609, TRIUR3_34911, TRIUR3_06453, TRIUR3_04378, TRIUR3_15206, TRIUR3_03619, TRIUR3_04251, TRIUR3_20362, TRIUR3_13553, TRIUR3_32108, TRIUR3_27071, T1L9J3_TRIUA, T1LD28_TRIUA, T1LHR0_TRIUA, T1LLK1_TRIUA, T1LMS7_TRIUA, T1LN56_TRIUA, T1LNL3_TRIUA, T1LWH4_TRIUA, T1M1D2_TRIUA, T1M496_TRIUA, T1MAX0_TRIUA, T1MCN4_TRIUA, T1MCT9_TRIUA, T1MDI5_TRIUA, T1MFQ1_TRIUA, T1MQA5_TRIUA, T1MQV7_TRIUA, T1MX28_TRIUA, T1NC72_TRIUA, T1NHJ6_TRIUA -> Mixed, incl. Malectin-like domain, and Calcium-binding EGF-like domain
TRIUR3_34073, TRIUR3_11786, TRIUR3_28604, TRIUR3_31372, TRIUR3_15164, TRIUR3_29868, TRIUR3_00235, TRIUR3_21604, TRIUR3_33908, TRIUR3_25537, TRIUR3_33715, TRIUR3_15296, TRIUR3_25536, T1M8Z5_TRIUA, T1NC03_TRIUA, T1NCE0_TRIUA, T1NIA2_TRIUA, T1NJC1_TRIUA -> Carbonate dehydratase activity
TRIUR3_11786, TRIUR3_28604, TRIUR3_15164, TRIUR3_29868, TRIUR3_00235, TRIUR3_21604, TRIUR3_25537, T1NC03_TRIUA, T1NCE0_TRIUA, T1NIA2_TRIUA -> Carbonate dehydratase activity
TRIUR3_11786, TRIUR3_28604, TRIUR3_21604, T1NCE0_TRIUA, T1NIA2_TRIUA -> Carbonic anhydrase, and Phosphoenolpyruvate carboxylase
TRIUR3_11819, TRIUR3_00841, TRIUR3_15936, TRIUR3_33773, TRIUR3_21957, TRIUR3_04249, TRIUR3_07803, TRIUR3_34911, TRIUR3_06453, TRIUR3_04378, TRIUR3_15206, TRIUR3_03619, TRIUR3_20362, TRIUR3_13553, TRIUR3_32108, TRIUR3_27071, T1LD28_TRIUA, T1LLK1_TRIUA, T1LMS7_TRIUA, T1LN56_TRIUA, T1LNL3_TRIUA, T1LWH4_TRIUA, T1M496_TRIUA, T1MCN4_TRIUA, T1MCT9_TRIUA, T1MDI5_TRIUA, T1MQA5_TRIUA, T1MQV7_TRIUA, T1MX28_TRIUA, T1NC72_TRIUA, T1NHJ6_TRIUA -> Mixed, incl. Malectin-like domain, and Glycosyl transferase family 2
TRIUR3_11819, TRIUR3_00841, TRIUR3_33773, TRIUR3_21957, TRIUR3_07803, TRIUR3_06453, TRIUR3_04378, TRIUR3_32108, TRIUR3_27071, T1LLK1_TRIUA, T1LMS7_TRIUA, T1LN56_TRIUA, T1MCN4_TRIUA, T1MDI5_TRIUA, T1MQV7_TRIUA, T1NHJ6_TRIUA -> Mostly uncharacterized, incl. Glucomannan 4-beta-mannosyltransferase activity, and Protein of unknown function (DUF724)
TRIUR3_34073, TRIUR3_31372, TRIUR3_33908, TRIUR3_33715, TRIUR3_15296, TRIUR3_25536, T1M8Z5_TRIUA, T1NJC1_TRIUA -> Eukaryotic-type carbonic anhydrase, and Carbonic anhydrase
TRIUR3_35341, TRIUR3_18187, TRIUR3_21798, TRIUR3_34341, TRIUR3_17072, TRIUR3_08735, TRIUR3_15291, TRIUR3_29769, TRIUR3_13942, TRIUR3_00934, TRIUR3_03984, TRIUR3_10555, TRIUR3_22462, TRIUR3_13633, TRIUR3_18109, TRIUR3_07913, TRIUR3_20007, TRIUR3_35040, TRIUR3_32953, TRIUR3_15823, TRIUR3_27122, TRIUR3_03825, TRIUR3_04138, TRIUR3_29328, TRIUR3_22883, TRIUR3_12760, TRIUR3_26777, TRIUR3_01609, TRIUR3_01018, TRIUR3_26853, T1L982_TRIUA, T1LTT3_TRIUA, T1M0L1_TRIUA, T1M7Q4_TRIUA, T1MUZ7_TRIUA, T1N238_TRIUA, T1NMR9_TRIUA -> Mixed, incl. Endocytosis, and Photoreactive repair
TRIUR3_35341, TRIUR3_21798, TRIUR3_34341, TRIUR3_17072, TRIUR3_15291, TRIUR3_29769, TRIUR3_13942, TRIUR3_00934, TRIUR3_22462, TRIUR3_13633, TRIUR3_18109, TRIUR3_20007, TRIUR3_32953, TRIUR3_15823, TRIUR3_27122, TRIUR3_03825, TRIUR3_04138, TRIUR3_22883, TRIUR3_12760, TRIUR3_26777, TRIUR3_01609, TRIUR3_01018, TRIUR3_26853, T1L982_TRIUA, T1LTT3_TRIUA, T1M0L1_TRIUA, T1M7Q4_TRIUA, T1MUZ7_TRIUA, T1N238_TRIUA, T1NMR9_TRIUA -> Mixed, incl. Endocytosis, and Photoreactive repair
TRIUR3_35341, TRIUR3_21798, TRIUR3_17072, TRIUR3_15291, TRIUR3_29769, TRIUR3_13942, TRIUR3_18109, TRIUR3_20007, TRIUR3_32953, TRIUR3_15823, TRIUR3_27122, TRIUR3_22883, TRIUR3_26777, TRIUR3_01018, T1L982_TRIUA, T1LTT3_TRIUA, T1M0L1_TRIUA, T1M7Q4_TRIUA, T1MUZ7_TRIUA, T1N238_TRIUA, T1NMR9_TRIUA -> Mixed, incl. Preribosome, small subunit precursor, and Putative rRNA methylase
TRIUR3_00841, TRIUR3_07803, TRIUR3_06453, TRIUR3_32108, T1LMS7_TRIUA, T1MQV7_TRIUA -> Mixed, incl. Glucomannan 4-beta-mannosyltransferase activity, and Growth factor receptor cysteine-rich domain superfamily
TRIUR3_35341, TRIUR3_17072, TRIUR3_15291, TRIUR3_29769, TRIUR3_20007, TRIUR3_32953, TRIUR3_15823, TRIUR3_27122, TRIUR3_22883, TRIUR3_26777, T1LTT3_TRIUA, T1M0L1_TRIUA, T1M7Q4_TRIUA, T1N238_TRIUA, T1NMR9_TRIUA -> Mixed, incl. Preribosome, small subunit precursor, and Methyltransferase type 11
TRIUR3_35341, TRIUR3_17072, TRIUR3_15291, TRIUR3_29769, TRIUR3_20007, TRIUR3_15823, TRIUR3_27122, T1M0L1_TRIUA, T1M7Q4_TRIUA, T1N238_TRIUA -> Mixed, incl. RIO kinase, and Preribosome, small subunit precursor
TRIUR3_15291, TRIUR3_20007, TRIUR3_15823, T1M0L1_TRIUA, T1N238_TRIUA -> RIO kinase, and Bystin
TRIUR3_34341, TRIUR3_00934, TRIUR3_13633, TRIUR3_03825, TRIUR3_12760, TRIUR3_01609 -> Photoreactive repair, and Heat shock protein DnaJ, cysteine-rich domain superfamily
TRIUR3_18187, TRIUR3_03984, TRIUR3_10555, TRIUR3_07913, TRIUR3_35040 -> S1/P1 Nuclease, and Mitogen-activated protein (MAP) kinase, conserved site
TRIUR3_00928, TRIUR3_08811, TRIUR3_33770, TRIUR3_25821, T1LGN1_TRIUA -> Peptidyl-diphthamide metabolic process
TRIUR3_28520, TRIUR3_20184, TRIUR3_05709, TRIUR3_05708, TRIUR3_08678, TRIUR3_10008, TRIUR3_13356, TRIUR3_13136, TRIUR3_15774, TRIUR3_13355, TRIUR3_28456, TRIUR3_09738, TRIUR3_20945, TRIUR3_12180, TRIUR3_17341, TRIUR3_13547, TRIUR3_21505, TRIUR3_08226, TRIUR3_30029, TRIUR3_05185, TRIUR3_05192, TRIUR3_12547, TRIUR3_21490, TRIUR3_12945, TRIUR3_11815, TRIUR3_04181, TRIUR3_16120, TRIUR3_31798, TRIUR3_11848, TRIUR3_09453, TRIUR3_34308, TRIUR3_28338, TRIUR3_33259, TRIUR3_25325, TRIUR3_20108, TRIUR3_15558, TRIUR3_03774, TRIUR3_19232, TRIUR3_00519, TRIUR3_32994, T1LK80_TRIUA, T1MXF9_TRIUA, T1N6B7_TRIUA -> mRNA decay by 3 to 5 exoribonuclease, and Universal stress protein A family
TRIUR3_28520, TRIUR3_20184, TRIUR3_05709, TRIUR3_05708, TRIUR3_08678, TRIUR3_10008, TRIUR3_13356, TRIUR3_13136, TRIUR3_15774, TRIUR3_13355, TRIUR3_28456, TRIUR3_09738, TRIUR3_20945, TRIUR3_12180, TRIUR3_13547, TRIUR3_08226, TRIUR3_30029, TRIUR3_05185, TRIUR3_05192, TRIUR3_12547, TRIUR3_21490, TRIUR3_12945, TRIUR3_11815, TRIUR3_04181, TRIUR3_31798, TRIUR3_11848, TRIUR3_09453, TRIUR3_28338, TRIUR3_33259, TRIUR3_25325, TRIUR3_20108, TRIUR3_03774, TRIUR3_19232, TRIUR3_00519, TRIUR3_32994, T1LK80_TRIUA, T1MXF9_TRIUA, T1N6B7_TRIUA -> mRNA decay by 3 to 5 exoribonuclease, and Universal stress protein A family
TRIUR3_28520, TRIUR3_05709, TRIUR3_05708, TRIUR3_08678, TRIUR3_10008, TRIUR3_13356, TRIUR3_13136, TRIUR3_15774, TRIUR3_13355, TRIUR3_28456, TRIUR3_09738, TRIUR3_20945, TRIUR3_12180, TRIUR3_08226, TRIUR3_30029, TRIUR3_12547, TRIUR3_21490, TRIUR3_12945, TRIUR3_11815, TRIUR3_04181, TRIUR3_31798, TRIUR3_09453, TRIUR3_28338, TRIUR3_33259, TRIUR3_25325, TRIUR3_20108, TRIUR3_03774, TRIUR3_19232, TRIUR3_00519, TRIUR3_32994, T1LK80_TRIUA, T1MXF9_TRIUA, T1N6B7_TRIUA -> mRNA decay by 3 to 5 exoribonuclease, and Universal stress protein A family
TRIUR3_28520, TRIUR3_05709, TRIUR3_05708, TRIUR3_08678, TRIUR3_10008, TRIUR3_13136, TRIUR3_15774, TRIUR3_28456, TRIUR3_09738, TRIUR3_20945, TRIUR3_08226, TRIUR3_30029, TRIUR3_12547, TRIUR3_21490, TRIUR3_12945, TRIUR3_11815, TRIUR3_04181, TRIUR3_31798, TRIUR3_09453, TRIUR3_28338, TRIUR3_33259, TRIUR3_03774, TRIUR3_19232, TRIUR3_00519, TRIUR3_32994, T1LK80_TRIUA, T1MXF9_TRIUA, T1N6B7_TRIUA -> mRNA decay by 3 to 5 exoribonuclease, and rRNA-processing arch domain
TRIUR3_28520, TRIUR3_05708, TRIUR3_08678, TRIUR3_10008, TRIUR3_13136, TRIUR3_15774, TRIUR3_28456, TRIUR3_20945, TRIUR3_08226, TRIUR3_30029, TRIUR3_12547, TRIUR3_21490, TRIUR3_12945, TRIUR3_11815, TRIUR3_31798, TRIUR3_09453, TRIUR3_28338, TRIUR3_33259, TRIUR3_03774, TRIUR3_19232, TRIUR3_32994, T1MXF9_TRIUA, T1N6B7_TRIUA -> mRNA decay by 3 to 5 exoribonuclease, and rRNA-processing arch domain
TRIUR3_28520, TRIUR3_08678, TRIUR3_10008, TRIUR3_13136, TRIUR3_15774, TRIUR3_28456, TRIUR3_20945, TRIUR3_08226, TRIUR3_30029, TRIUR3_12547, TRIUR3_11815, TRIUR3_31798, TRIUR3_28338, TRIUR3_33259, TRIUR3_03774, T1N6B7_TRIUA -> mRNA decay by 3 to 5 exoribonuclease, and Exportin-2, central domain
TRIUR3_28520, TRIUR3_08678, TRIUR3_13136, TRIUR3_15774, TRIUR3_28456, TRIUR3_20945, TRIUR3_30029, TRIUR3_12547, TRIUR3_31798, TRIUR3_28338, TRIUR3_33259 -> Nuclear exosome (RNase complex), and rRNA-processing arch domain
TRIUR3_08678, TRIUR3_13136, TRIUR3_15774, TRIUR3_20945, TRIUR3_30029, TRIUR3_31798 -> U4 snRNA 3-end processing
TRIUR3_21673, TRIUR3_28876, TRIUR3_19496, TRIUR3_10748, TRIUR3_09850, TRIUR3_08590, TRIUR3_33271, TRIUR3_04168, TRIUR3_27972, TRIUR3_09848, TRIUR3_00430, TRIUR3_22754, TRIUR3_08585, TRIUR3_01010, TRIUR3_06079, TRIUR3_19205, T1MX25_TRIUA, T1N594_TRIUA, T1NQT4_TRIUA -> Mixed, incl. Histone ubiquitination, and SecA Wing and Scaffold domain
TRIUR3_21673, TRIUR3_28876, TRIUR3_09850, TRIUR3_33271, TRIUR3_27972, TRIUR3_00430, TRIUR3_08585, TRIUR3_06079, TRIUR3_19205, T1N594_TRIUA -> Histone ubiquitination, and SecA Wing and Scaffold domain
TRIUR3_28876, TRIUR3_09850, TRIUR3_33271, TRIUR3_06079, T1N594_TRIUA -> SecA Wing and Scaffold domain, and E3 ubiquitin ligase Bre1
TRIUR3_11819, TRIUR3_04378, TRIUR3_27071, T1LN56_TRIUA, T1MCN4_TRIUA -> Mixed, incl. Protein of unknown function (DUF724), and GLABROUS1 enhancer-binding protein family
TRIUR3_21673, TRIUR3_27972, TRIUR3_00430, TRIUR3_08585, TRIUR3_19205 -> Histone ubiquitination
